Organism: Kitasatospora viridis. Proteins placed by automatic annotation (unreviewed entries).

Sub-pathway: NH(3) and pyruvate from L-alanine
Step 1 of 1: alanine dehydrogenase (EC 1.4.1.1). Genes: FHX73_11963 (A0A561UCW3)
  L-alanine + NAD(+) + H2O = pyruvate + NH4(+) + NADH + H(+) [RHEA:18405]

Pathway: L-alanine degradation via dehydrogenase pathway (amino-acid degradation) in Kitasatospora viridis.
